Organism: Spermophilus dauricus. Proteins placed by automatic annotation (unreviewed entries).

Member: alkylglycerone-phosphate synthase (EC 2.5.1.26). Genes: ENSSDAG00000019016.1 (A0A8C9QG51)
  a long chain fatty alcohol + a 1-acylglycerone 3-phosphate = a 1-O-alkylglycerone 3-phosphate + a long-chain fatty acid + H(+) [RHEA:36171]
  1-hexadecanoylglycerone 3-phosphate + a long-chain fatty acid = a 1-acylglycerone 3-phosphate + hexadecanoate [RHEA:40727]
  1-hexadecanoylglycerone 3-phosphate + hexadecan-1-ol = 1-O-hexadecylglycerone 3-phosphate + hexadecanoate + H(+) [RHEA:40659]

Pathway: ether lipid biosynthesis (glycerolipid metabolism) in Spermophilus dauricus.
